Gluconeogenesis in Aureicoccus marinus

Class: Carbohydrate biosynthesis. Proteins placed by automatic annotation (unreviewed entries).

Member: glucose-6-phosphate isomerase (EC 5.3.1.9). Genes: pgi (BST99_12205, A0A2S7TA87)
  alpha-D-glucose 6-phosphate = beta-D-fructose 6-phosphate [RHEA:11816]
Member: triose-phosphate isomerase (EC 5.3.1.1). Genes: tpiA (BST99_01175, A0A2S7T4Y5)
  D-glyceraldehyde 3-phosphate = dihydroxyacetone phosphate [RHEA:18585]
Member: phosphoenolpyruvate carboxykinase (ATP) (EC 4.1.1.49). Genes: pckA (BST99_12625, A0A2S7TAB0)
  oxaloacetate + ATP = phosphoenolpyruvate + ADP + CO2 [RHEA:18617]
Member: pyruvate carboxylase (EC 6.4.1.1). Genes: BST99_07455 (A0A2S7T6P1)
  hydrogencarbonate + pyruvate + ATP = oxaloacetate + ADP + phosphate + H(+) [RHEA:20844]
